Vespertiliibacter pulmonis CCUG 64585
=====================================

Carbohydrate-active enzymes of this genome, by CAZy family (locus or protein name [GenBank protein]).
Taxonomy ID: 1443036
Lineage: cellular organisms; Bacteria; Pseudomonadati; Pseudomonadota; Gammaproteobacteria; Pasteurellales; Pasteurellaceae; Vespertiliibacter
Glycoside Hydrolases (GH) in 9 proteins; GlycosylTransferases (GT) in 32 proteins; Carbohydrate Esterases (CE) in 2 proteins; Carbohydrate-Binding Modules (CBM) in 4 proteins

GH3
  A6B43_01415 [QLB20291.1]
GH13
  A6B43_08575 [QLB21576.1]
GH23
  A6B43_00630 [QLB20145.1]
  A6B43_02525 [QLB20493.1]
  A6B43_03970 [QLB20740.1]
GH102
  A6B43_08265 [QLB21517.1]
GH103
  A6B43_07735 [QLB21416.1]
GH104
  A6B43_00170 [QLB20061.1]
GHnc
  A6B43_03665 [QLB21635.1]
GT2
  A6B43_01020 [QLB20220.1]
  A6B43_01585 [QLB20325.1]
  A6B43_07195 [QLB21670.1]
  A6B43_03020 [QLB20571.1]
  A6B43_04635 [QLB20861.1]
  A6B43_08360 [QLB21535.1]
  A6B43_01580 [QLB20324.1]
GT8
  A6B43_04870 [QLB20906.1]
GT9
  A6B43_07065 [QLB21295.1]
  A6B43_03370 [QLB20638.1]
  A6B43_03375 [QLB20639.1]
  A6B43_07260 [QLB21330.1]
  A6B43_01025 [QLB20221.1]
GT19
  A6B43_02915 [QLB20552.1]
GT25
  A6B43_01570 [QLB20322.1]
GT26
  A6B43_05180 [QLB20958.1]
GT28
  A6B43_02125 [QLB20423.1]
GT30
  A6B43_02450 [QLB20480.1]
GT32
  A6B43_04980 [QLB20924.1]
GT41
  A6B43_04080 [QLB20758.1]
GT51
  A6B43_05085 [QLB20943.1]
  A6B43_06065 [QLB21115.1]
  A6B43_08200 [QLB21505.1]
GT52
  A6B43_01565 [QLB20321.1]
GT56
  A6B43_05170 [QLB20956.1]
GT80
  A6B43_02345 [QLB20464.1]
GT119
  A6B43_04335 [QLB20804.1]
  A6B43_02130 [QLB21620.1]
GT120
  A6B43_05175 [QLB20957.1]
GT121
  A6B43_03000 [QLB20567.1]
GT124
  A6B43_03030 [QLB20573.1]
GT129
  A6B43_01575 [QLB20323.1]
CE9
  A6B43_03210 [QLB20608.1]
CE11
  A6B43_02095 [QLB20417.1]
CBM50
  A6B43_02470 [QLB20483.1]
  A6B43_05600 [QLB21026.1]
  A6B43_03705 [QLB20687.1]
  A6B43_03710 [QLB20688.1]